L-methionine biosynthesis via de novo pathway in Allosphingosinicella flava

Class: Amino-acid biosynthesis. Proteins placed by automatic annotation (unreviewed entries).

Sub-pathway: L-homoserine from L-aspartate
Step 1 of 3: aspartate kinase (EC 2.7.2.4). Genes: IC614_11635 (A0A7T2GM64)
  L-aspartate + ATP = 4-phospho-L-aspartate + ADP [RHEA:23776]
Step 2 of 3: aspartate-semialdehyde dehydrogenase (EC 1.2.1.11). Genes: asd (IC614_04170, A0A7T2GL01)
  L-aspartate 4-semialdehyde + phosphate + NADP(+) = 4-phospho-L-aspartate + NADPH + H(+) [RHEA:24284]
